EMBL GEMs Prevotella pallens ATCC 700821: Reactions with no subsystem
Organism: Prevotella pallens ATCC 700821
10 reactions and 6 genes.

1. Glutathione peroxidase (GTHPe_1)
   Oxidized glutathione + 2 H2O <-> 2 Reduced glutathione + Hydrogen peroxide  (extracellular space)
   Genes: DX009_RS01610 [WP_040595445_1]

2. 2-hydroxyhepta-2,4-diene-1,7-dioate isomerase (HHDDI_1)
   2-Hydroxyhepta-2-4-dienedioate <-> 2-Oxohept-3-ene-1,7-dioate  (cytosol)

3. Nicotinate phosphoribosyltransferase (NCTPPRT)
   Nicotinate D-ribonucleotide + Diphosphate <-> H+ + Nicotinate + 5-Phospho-alpha-D-ribose 1-diphosphate  (cytosol)

4. Phosphoglycerate kinase (PGK_1)
   3-Phospho-D-glyceroyl phosphate + ADP <-> 3-Phospho-D-glycerate + ATP  (cytosol)
   Genes: WP_006045478.1

5. Phosphoglycerate mutase (PGM_1), EC 5.4.2.12
   3-Phospho-D-glycerate <-> D-Glycerate 2-phosphate  (cytosol)
   Genes: WP_040595504.1

6. SCYSSL (SCYSSL_1)
   2 Reduced glutathione + S-Sulfo-L-cysteine <-> L-Cysteine + Oxidized glutathione + H+ + Sulfite  (cytosol)

7. Biomass reaction (Growth)
   0.000215957 10-Formyltetrahydrofolate + 0.497466 L-Alanine + 0.000215957 S-Adenosyl-L-methionine + 0.286451 L-Arginine + 0.233442 L-Asparagine + 0.233442 L-Aspartate + 52.4155 ATP + 0.00504062 Calcium + 0.00504062 Chloride + 0.000557809 CoA + 9.68419e-05 Co2+ + 0.129292 CTP + 0.000686609 Cu2+ + 0.0886878 L-Cysteine + 0.0253397 DATP + 0.0261638 DCTP + 0.0261638 DGTP + 0.0253397 DTTP + 0.000215957 FAD + 0.00650293 Fe2+ + 0.00756142 Fe3+ + 0.254849 L-Glutamine + 0.254849 L-Glutamate + 0.59329 Glycine + 0.208303 GTP + 47.0666 H2O + 0.0917461 L-Histidine + 0.281354 L-Isoleucine + 0.189029 Potassium + 0.436303 L-Leucine + 0.332324 L-Lysine + 0.148832 L-Methionine + 0.00840103 Magnesium + 0.000215957 5,10-Methylenetetrahydrofolate + 0.000669178 Mn2+ + 9.68419e-05 Menaquinol 8 + 0.00177318 NAD+ + 0.000432883 NADP+ + 0.179414 L-Phenylalanine + 0.214074 L-Proline + 0.000215957 Pyridoxal 5'-phosphate + 0.000215957 Riboflavin + 0.208977 L-Serine + 0.004201 Sulfate + 0.000215957 5,6,7,8-Tetrahydrofolate + 0.000215957 Thiamine diphosphate + 0.245675 L-Threonine + 0.0550478 L-Tryptophan + 0.133541 L-Tyrosine + 0.0968419 Undecaprenyl-diphospho-N-acetylmuramoyl-(N-acetylglucosamine)-L-ala-D-glu-meso-2,6-diaminopimeloyl-D-ala-D-ala + 0.139553 UTP + 0.409798 L-Valine + 0.000330231 Zinc -> 52.2462 ADP + 52.2462 H+ + 52.242 Phosphate + 0.749462 Diphosphate  (cytosol)

8. Oxygen Independent coproporphyrinogen-III oxidase (CPPPGOAN2_1)
   2 S-Adenosyl-L-methionine + Coproporphyrinogen III + 2 NADPH + 2 Ferredoxin (oxidized form 4:2) -> 2 CO2 + 2 5'-Deoxyadenosine + 2 H+ + 2 L-Methionine + 2 NADP+ + Protoporphyrinogen IX + 2 Ferredoxin (reduced form 4:2)  (cytosol)
   Genes: WP_006045357.1

9. Ferredoxin : nadp reductase (FRNDPR2r_1)
   H+ + NADH + 2 NADP+ + Ferredoxin (reduced form 4:2) -> NAD+ + 2 NADPH + Ferredoxin (oxidized form 4:2)  (cytosol)
   Genes: WP_006044880.1

10. Pyruvate synthase (POR_2)
   CoA + Pyruvate + Ferredoxin (oxidized form 4:2) <-> Acetyl-CoA + CO2 + H+ + Ferredoxin (reduced form 4:2)  (cytosol)
   Genes: WP_006044692.1